Pathway: Biosynthesis of vancomycin group antibiotics - Pseudooceanicola spongiae
KEGG pathway pshq01055
Organism: Pseudooceanicola spongiae (Prokaryotes > Bacteria > Alphaproteobacteria > Pseudooceanicola)
Genes are placed on KEGG's reference pathway by orthology. The organism may not use every step.
Class: Metabolism > Metabolism of terpenoids and polyketides

[Reactions]
dTDP-glucose => dTDP-4-oxo-6-deoxy-D-glucose. dTDP-glucose <=> dTDP-4-oxo-6-deoxy-D-glucose + H2O (R06513, EC 4.2.1.46). Catalysed by dTDP-glucose 4,6-dehydratase: rfbB (F3W81_12390).
(S)-4-Hydroxymandelate => 4-Hydroxyphenylglyoxylate. (S)-4-Hydroxymandelate + Oxygen <=> 4-Hydroxyphenylglyoxylate + Hydrogen peroxide (R06633, EC 1.1.3.46). Catalysed by 4-hydroxymandelate oxidase: F3W81_12270.
